# Amino sugar and nucleotide sugar metabolism - Halorhabdus utahensis
KEGG pathway hut00520
Organism: Halorhabdus utahensis (Prokaryotes > Archaea > Methanobacteriota > Halorhabdus)
Derived from the reference map by orthology, which does not show that the pathway is active here.
Only part of this genome's gene assignments is listed here.
Class: Metabolism > Glycan biosynthesis and metabolism

UDP-GlcNAc biosynthesis, prokaryotes, Fru-6P => UDP-GlcNAc (module M00909, complete in this genome)
1) D-Fructose 6-phosphate => D-Glucosamine 6-phosphate. Reaction R00768.
2) D-Glucosamine 6-phosphate <=> alpha-D-Glucosamine 1-phosphate. alpha-D-Glucosamine 1-phosphate <=> D-Glucosamine 6-phosphate (R02060, EC 5.4.2.10). Catalysed by phosphoglucosamine mutase: Huta_2253.
3) alpha-D-Glucosamine 1-phosphate => N-Acetyl-alpha-D-glucosamine 1-phosphate. Acetyl-CoA + alpha-D-Glucosamine 1-phosphate <=> CoA + N-Acetyl-alpha-D-glucosamine 1-phosphate (R05332, EC 2.3.1.157). Catalysed by UDP-N-acetylglucosamine diphosphorylase / glucose-1-phosphate thymidylyltransferase / UDP-N-acetylgalactosamine diphosphorylase / glucosamine-1-phosphate N-acetyltransferase / galactosamine-1-phosphate N-acetyltransferase: Huta_2917.
4) N-Acetyl-alpha-D-glucosamine 1-phosphate => UDP-N-acetyl-alpha-D-glucosamine. UTP + N-Acetyl-alpha-D-glucosamine 1-phosphate <=> Diphosphate + UDP-N-acetyl-alpha-D-glucosamine (R00416, EC 2.7.7.23). Catalysed by UDP-N-acetylglucosamine diphosphorylase / glucose-1-phosphate thymidylyltransferase / UDP-N-acetylgalactosamine diphosphorylase / glucosamine-1-phosphate N-acetyltransferase / galactosamine-1-phosphate N-acetyltransferase: Huta_2917.

Further reactions
  alpha-D-Galactosamine 1-phosphate => N-Acetyl-alpha-D-galactosamine 1-phosphate. Acetyl-CoA + alpha-D-Galactosamine 1-phosphate <=> CoA + N-Acetyl-alpha-D-galactosamine 1-phosphate (R12242, EC 2.3.1.276). Catalysed by UDP-N-acetylglucosamine diphosphorylase / glucose-1-phosphate thymidylyltransferase / UDP-N-acetylgalactosamine diphosphorylase / glucosamine-1-phosphate N-acetyltransferase / galactosamine-1-phosphate N-acetyltransferase: Huta_2917.
  N-Acetyl-alpha-D-galactosamine 1-phosphate <=> UDP-N-acetyl-D-galactosamine. UTP + N-Acetyl-alpha-D-galactosamine 1-phosphate <=> Diphosphate + UDP-N-acetyl-D-galactosamine (R10183, EC 2.7.7.83). Catalysed by UDP-N-acetylglucosamine diphosphorylase / glucose-1-phosphate thymidylyltransferase / UDP-N-acetylgalactosamine diphosphorylase / glucosamine-1-phosphate N-acetyltransferase / galactosamine-1-phosphate N-acetyltransferase: Huta_2917.
  N-Acetylmuramic acid 6-phosphate => N-Acetylmuramate. N-Acetylmuramic acid 6-phosphate + H2O <=> N-Acetylmuramate + Orthophosphate (R11785, EC 3.1.3.105). Catalysed by N-acetyl-D-muramate 6-phosphate phosphatase: Huta_1478.
  alpha-D-Glucose => alpha-D-Glucose 6-phosphate. ATP + alpha-D-Glucose <=> ADP + alpha-D-Glucose 6-phosphate (R01786, EC 2.7.1.2). Catalysed by glucokinase: Huta_1474.
  UDP-glucose => UDP-glucuronate. UDP-glucose + H2O + 2 NAD+ <=> UDP-glucuronate + 2 NADH + 2 H+ (R00286, EC 1.1.1.22). Catalysed by UDPglucose 6-dehydrogenase: Huta_1141.
  alpha-D-Galactose => alpha-D-Galactose 1-phosphate. ATP + alpha-D-Galactose <=> ADP + alpha-D-Galactose 1-phosphate (R01092, EC 2.7.1.6). Catalysed by galactokinase: Huta_3018.
  UDP-glucose <=> UDP-alpha-D-galactose (R00291, EC 5.1.3.2). Catalysed by UDP-glucose 4-epimerase: Huta_0997.
  UDP-N-acetyl-alpha-D-glucosamine <=> UDP-N-acetyl-D-mannosamine (R00420, EC 5.1.3.14). Catalysed by UDP-N-acetylglucosamine 2-epimerase (non-hydrolysing): Huta_1062.
  Chitobiose => N-Acetyl-D-glucosamine + N-Acetyl-alpha-D-glucosamine 1-phosphate. Chitobiose + Orthophosphate <=> N-Acetyl-D-glucosamine + N-Acetyl-alpha-D-glucosamine 1-phosphate (R09942, EC 2.4.1.280). Catalysed by N,N'-diacetylchitobiose phosphorylase: Huta_1364.
  alpha-D-Glucose 6-phosphate <=> beta-D-Fructose 6-phosphate (R02740, EC 5.3.1.9). Catalysed by glucose-6-phosphate isomerase: Huta_2126.
  alpha-D-Glucose 6-phosphate <=> D-Fructose 6-phosphate (R13199, EC 5.3.1.9). Catalysed by glucose-6-phosphate isomerase: Huta_2126.
  D-Glucose 1-phosphate => dTDP-glucose. dTTP + D-Glucose 1-phosphate <=> Diphosphate + dTDP-glucose (R02328, EC 2.7.7.24). Catalysed by glucose-1-phosphate thymidylyltransferase: Huta_0991, Huta_1048, Huta_1140, Huta_2143, Huta_2710; UDP-N-acetylglucosamine diphosphorylase / glucose-1-phosphate thymidylyltransferase / UDP-N-acetylgalactosamine diphosphorylase / glucosamine-1-phosphate N-acetyltransferase / galactosamine-1-phosphate N-acetyltransferase: Huta_2917.
  UDP-glucose => UDP-6-sulfoquinovose. UDP-glucose + Sulfite <=> UDP-6-sulfoquinovose + H2O (R05775, EC 3.13.1.1). Catalysed by UDP-sulfoquinovose synthase: Huta_1116.
  1,4-beta-D-Xylan => D-Xylose. D-Xylose + 1,4-beta-D-Xylan <=> 1,4-beta-D-Xylan + H2O (R01433, EC 3.2.1.37). Catalysed by xylan 1,4-beta-xylosidase: Huta_1400, Huta_2699.
  Arabinan => L-Arabinose. Arabinan + H2O <=> Arabinan + L-Arabinose (R01762, EC 3.2.1.55). Catalysed by alpha-L-arabinofuranosidase: Huta_1152.
  D-Fructose => D-Fructose 6-phosphate. ATP + D-Fructose <=> ADP + D-Fructose 6-phosphate (R00760, EC 2.7.1.4). Catalysed by fructokinase: Huta_0501.

Modules complete in this genome
  UDP-GlcNAc biosynthesis, prokaryotes, Fru-6P => UDP-GlcNAc (M00909)
